Glycolysis / Gluconeogenesis - Thermosediminibacter oceani
KEGG pathway toc00010
Organism: Thermosediminibacter oceani (Prokaryotes > Bacteria > Clostridia > Thermosediminibacter)
Genes are placed on KEGG's reference pathway by orthology. The organism may not use every step.
Class: Metabolism > Carbohydrate metabolism

Glycolysis is the process of converting glucose into pyruvate and generating small amounts of ATP (energy) and NADH (reducing power). It is a central pathway that produces important precursor metabolites: six-carbon compounds of glucose-6P and fructose-6P and three-carbon compounds of glycerone-P, glyceraldehyde-3P, glycerate-3P, phosphoenolpyruvate, and pyruvate. Acetyl-CoA, another important precursor metabolite, is produced by oxidative decarboxylation of pyruvate. When the enzyme genes of this pathway are examined in completely sequenced genomes, the reaction steps of three-carbon compounds from glycerone-P to pyruvate form a conserved core module, which is found in almost all organisms and which sometimes contains operon structures in bacterial genomes. Gluconeogenesis is a synthesis pathway of glucose from noncarbohydrate precursors. It is essentially a reversal of glycolysis with minor variations of alternative paths.

Glycolysis (Embden-Meyerhof pathway), glucose => pyruvate (module M00001, complete in this genome)
(1) alpha-D-Glucose => alpha-D-Glucose 6-phosphate. ATP + alpha-D-Glucose <=> ADP + alpha-D-Glucose 6-phosphate (R01786, EC 2.7.1.2). Catalysed by glucokinase: Toce_1809.
(2) alpha-D-Glucose 6-phosphate <=> D-Fructose 6-phosphate (R13199, EC 5.3.1.9). Catalysed by glucose/mannose-6-phosphate isomerase: Toce_0846.
(3) D-Fructose 6-phosphate => D-Fructose 1,6-bisphosphate. ATP + D-Fructose 6-phosphate <=> ADP + D-Fructose 1,6-bisphosphate (R00756, EC 2.7.1.11). Catalysed by 6-phosphofructokinase 1: Toce_0870.
(4) D-Fructose 1,6-bisphosphate <=> Glycerone phosphate + D-Glyceraldehyde 3-phosphate (R01068, EC 4.1.2.13). Catalysed by fructose 1,6-bisphosphate aldolase/phosphatase: fructose-bisphosphate aldolase (Toce_0360); fructose-bisphosphate aldolase, class II: Toce_1810, Toce_1875.
(5) Glycerone phosphate <=> D-Glyceraldehyde 3-phosphate. D-Glyceraldehyde 3-phosphate <=> Glycerone phosphate (R01015, EC 5.3.1.1). Catalysed by triosephosphate isomerase (TIM): Toce_1852.
(6) D-Glyceraldehyde 3-phosphate <=> 3-Phospho-D-glyceroyl phosphate. D-Glyceraldehyde 3-phosphate + Orthophosphate + NAD+ <=> 3-Phospho-D-glyceroyl phosphate + NADH + H+ (R01061, EC 1.2.1.12). Catalysed by glyceraldehyde 3-phosphate dehydrogenase (phosphorylating): Toce_1855, Toce_2092.
(7) 3-Phospho-D-glyceroyl phosphate <=> 3-Phospho-D-glycerate. ATP + 3-Phospho-D-glycerate <=> ADP + 3-Phospho-D-glyceroyl phosphate (R01512, EC 2.7.2.3). Catalysed by phosphoglycerate kinase: Toce_1853.
(8) 3-Phospho-D-glycerate <=> 2-Phospho-D-glycerate. 2-Phospho-D-glycerate <=> 3-Phospho-D-glycerate (R01518, EC 5.4.2.12). Catalysed by 2,3-bisphosphoglycerate-independent phosphoglycerate mutase: Toce_1851.
(9) 2-Phospho-D-glycerate <=> Phosphoenolpyruvate. 2-Phospho-D-glycerate <=> Phosphoenolpyruvate + H2O (R00658, EC 4.2.1.11). Catalysed by enolase 1/2/3: Toce_1850.
(10) Phosphoenolpyruvate => Pyruvate. ATP + Pyruvate <=> ADP + Phosphoenolpyruvate (R00200, EC 2.7.1.40). Catalysed by pyruvate kinase: Toce_0871.

Gluconeogenesis, oxaloacetate => fructose-6P (module M00003, complete in this genome)
(1) Oxaloacetate => Phosphoenolpyruvate. ATP + Oxaloacetate <=> ADP + Phosphoenolpyruvate + CO2 (R00341, EC 4.1.1.49). Catalysed by phosphoenolpyruvate carboxykinase (ATP): Toce_0101.
(2) Phosphoenolpyruvate <=> 2-Phospho-D-glycerate. Reaction R00658 (Toce_1850), as in step 9 of module M00001.
(3) 2-Phospho-D-glycerate <=> 3-Phospho-D-glycerate. Reaction R01518 (Toce_1851), as in step 8 of module M00001.
(4) 3-Phospho-D-glycerate <=> 3-Phospho-D-glyceroyl phosphate. Reaction R01512 (Toce_1853), as in step 7 of module M00001.
(5) 3-Phospho-D-glyceroyl phosphate <=> D-Glyceraldehyde 3-phosphate. Reaction R01061 (Toce_1855, Toce_2092), as in step 6 of module M00001.
(6) D-Glyceraldehyde 3-phosphate <=> Glycerone phosphate. Reaction R01015 (Toce_1852), as in step 5 of module M00001.
(7) Glycerone phosphate + D-Glyceraldehyde 3-phosphate <=> D-Fructose 1,6-bisphosphate. Reaction R01068 (fructose-bisphosphate aldolase, Toce_1810, Toce_1875), as in step 4 of module M00001.
(8) D-Fructose 1,6-bisphosphate => D-Fructose 6-phosphate. D-Fructose 1,6-bisphosphate + H2O <=> D-Fructose 6-phosphate + Orthophosphate (R00762, EC 3.1.3.11). Catalysed by fructose 1,6-bisphosphate aldolase/phosphatase: fructose-bisphosphate aldolase.

Pyruvate oxidation, pyruvate => acetyl-CoA (module M00307, complete in this genome)
(1) Pyruvate + Thiamin diphosphate => 2-(alpha-Hydroxyethyl)thiamine diphosphate. Reaction R00014. No gene is listed for this step.
(2) 2-(alpha-Hydroxyethyl)thiamine diphosphate + Enzyme N6-(lipoyl)lysine => [Dihydrolipoyllysine-residue acetyltransferase] S-acetyldihydrolipoyllysine + Thiamin diphosphate. Reaction R03270. No gene is listed for this step.
(3) [Dihydrolipoyllysine-residue acetyltransferase] S-acetyldihydrolipoyllysine <=> Acetyl-CoA + Enzyme N6-(dihydrolipoyl)lysine. Acetyl-CoA + Enzyme N6-(dihydrolipoyl)lysine <=> CoA + [Dihydrolipoyllysine-residue acetyltransferase] S-acetyldihydrolipoyllysine (R02569, EC 2.3.1.12). Catalysed by pyruvate dehydrogenase E2 component (dihydrolipoyllysine-residue acetyltransferase): Toce_1430, Toce_2028.
* Alternative to steps 1-3: Pyruvate => Acetyl-CoA. Pyruvate + CoA + NAD+ <=> Acetyl-CoA + CO2 + NADH + H+ (R00209, EC 1.2.1.104). Catalysed by dihydrolipoyl dehydrogenase: Toce_0808, Toce_1429, Toce_2027; pyruvate dehydrogenase E2 component (dihydrolipoyllysine-residue acetyltransferase): Toce_1430, Toce_2028. Alternatively: 2 Reduced ferredoxin + Acetyl-CoA + CO2 + 2 H+ <=> 2 Oxidized ferredoxin + Pyruvate + CoA (R01196, EC 1.2.7.1, 1.2.7.11). Catalysed by pyruvate ferredoxin oxidoreductase alpha subunit: Toce_2139; pyruvate ferredoxin oxidoreductase beta subunit: Toce_2138; pyruvate ferredoxin oxidoreductase delta subunit: Toce_2140; pyruvate ferredoxin oxidoreductase gamma subunit: Toce_2141; 2-oxoglutarate/2-oxoacid ferredoxin oxidoreductase subunit alpha: Toce_0834, Toce_1204; 2-oxoglutarate/2-oxoacid ferredoxin oxidoreductase subunit beta: Toce_0835, Toce_1203.
(4) Enzyme N6-(dihydrolipoyl)lysine <=> Enzyme N6-(lipoyl)lysine. Enzyme N6-(dihydrolipoyl)lysine + NAD+ <=> Enzyme N6-(lipoyl)lysine + NADH + H+ (R07618, EC 1.8.1.4). Catalysed by dihydrolipoyl dehydrogenase: Toce_0808, Toce_1429, Toce_2027.

Further reactions
* beta-D-Glucose => beta-D-Glucose 6-phosphate. ATP + beta-D-Glucose <=> ADP + beta-D-Glucose 6-phosphate (R01600, EC 2.7.1.2). Catalysed by glucokinase: Toce_1809.
* alpha-D-Glucose 6-phosphate <=> beta-D-Glucose 6-phosphate (R02739, EC 5.3.1.9). Catalysed by glucose/mannose-6-phosphate isomerase: Toce_0846.
* alpha-D-Glucose 6-phosphate <=> beta-D-Fructose 6-phosphate (R02740, EC 5.3.1.9). Catalysed by glucose/mannose-6-phosphate isomerase: Toce_0846.
* Pyruvate <=> Phosphoenolpyruvate. ATP + Pyruvate + Orthophosphate <=> AMP + Phosphoenolpyruvate + Diphosphate (R00206, EC 2.7.9.1). Catalysed by pyruvate, orthophosphate dikinase: Toce_0928.
* (S)-Lactate <=> Pyruvate. (S)-Lactate + NAD+ <=> Pyruvate + NADH + H+ (R00703, EC 1.1.1.27). Catalysed by L-lactate dehydrogenase: Toce_1441.
* D-Glucose 1-phosphate <=> alpha-D-Glucose 6-phosphate (R00959, EC 5.4.2.2). Catalysed by phosphomannomutase / phosphoglucomutase: Toce_0825.
* Salicin 6-phosphate => beta-D-Glucose 6-phosphate. Salicin 6-phosphate + H2O <=> Salicyl alcohol + beta-D-Glucose 6-phosphate (R05134, EC 3.2.1.86). Catalysed by 6-phospho-beta-glucosidase: Toce_0345, Toce_1700.
* Arbutin 6-phosphate => beta-D-Glucose 6-phosphate. Arbutin 6-phosphate + H2O <=> Hydroquinone + beta-D-Glucose 6-phosphate (R05133, EC 3.2.1.86). Catalysed by 6-phospho-beta-glucosidase: Toce_0345, Toce_1700.

Compounds on the reference map, across all species
Pyruvate; Acetyl-CoA; D-Glucose; Acetate; Oxaloacetate; Thiamin diphosphate; Phosphoenolpyruvate; Acetaldehyde; D-Fructose 6-phosphate; D-Glucose 1-phosphate; Glycerone phosphate; D-Glyceraldehyde 3-phosphate; (S)-Lactate; 3-Phospho-D-glycerate; beta-D-Glucose; 3-Phospho-D-glyceroyl phosphate; alpha-D-Glucose; D-Fructose 1,6-bisphosphate; Ethanol; 2-Phospho-D-glycerate; alpha-D-Glucose 6-phosphate; 2,3-Bisphospho-D-glycerate; beta-D-Glucose 6-phosphate; Salicin; 2-(alpha-Hydroxyethyl)thiamine diphosphate; Arbutin; Arbutin 6-phosphate; Salicin 6-phosphate; Enzyme N6-(lipoyl)lysine; Enzyme N6-(dihydrolipoyl)lysine; [Dihydrolipoyllysine-residue acetyltransferase] S-acetyldihydrolipoyllysine

Modules complete in this genome
* Glycolysis, core module involving three-carbon compounds (M00002)
* Gluconeogenesis, oxaloacetate => fructose-6P (M00003)
* Glycolysis (Embden-Meyerhof pathway), glucose => pyruvate (M00001)
* Pyruvate oxidation, pyruvate => acetyl-CoA (M00307)

Related pathways
* Citrate cycle (TCA cycle); Pentose phosphate pathway; Starch and sucrose metabolism; Pyruvate metabolism; Propanoate metabolism; Carbon fixation by Calvin cycle
